A KEGG organism pathway
Organism: Lycorma delicatula (spotted lanternfly) (Eukaryotes > Animals > Insects > other Insecta)
The steps and any description are KEGG's general ones. This genome's genes are matched to them by orthology.
Only part of this genome's gene assignments is listed here.

## Interactions and regulation (reference wiring, genes placed by orthology)
Key: -> activation, -| inhibition, => induced expression, =| repressed expression, --- binding, -+- dissociation, ..> indirect effect, -/- lost interaction, ... state change.
aos -| Egfr
Egfr -> drk
142323302 [SOS] --- drk
Ras85D/142322071 [KRAS] --- drk
Ras85D/142322071 [KRAS] -> Raf
Raf phosphorylates Dsor1
Dsor1 phosphorylates 142323015 [ERK]
142323015 [ERK] phosphorylates pnt
142323015 [ERK] -| 142332270 [ETV6_7]/142332351 [ETV6_7]
pnt -| br

## Genes
aos (142327871): protein giant-lens (argos) [K02104]
142321570: aubergine [K02156]
AGO3 (142323203): aubergine [K02156]
br (142333815): broad-complex core protein [K02174]
142325978: CUGBP Elav-like family member 1 isoform X1 [K02177]
capu (142326461): formin 2 [K02184]
N (142328419): Notch 1 [K02599]
orb2 (142324901): (RefSeq) cytoplasmic polyadenylation element-binding protein orb2 isoform X1 [K02602]
orb (142330009): (RefSeq) polyadenylation element binding protein orb [K02602]
pnt (142324863): C-ets-1 [K02678]
142323302: son of sevenless [K03099]
sqd (142322334): (RefSeq) RNA-binding protein squid isoform X1 [K03102]
142323293: RNA-binding protein squid-like [K03102]
142332578: RNA-binding protein squid-like [K03102]
142332270: ets DNA-binding protein pokkuri-like [K03211]
142332351: ets DNA-binding protein pokkuri-like isoform X1 [K03211]
Egfr (142329391): epidermal growth factor receptor [K04361; EC 2.7.10.1]
drk (142330554): growth factor receptor-bound protein 2 [K04364]
Raf (142327757): B-Raf proto-oncogene serine/threonine-protein kinase [K04365; EC 2.7.11.1]
Dsor1 (142322928): mitogen-activated protein kinase kinase 1 [K04368; EC 2.7.12.2]
142323015: mitogen-activated protein kinase 1/3 [K04371; EC 2.7.11.24]
142322071: GTPase KRas [K07827]
Ras85D (142327496): GTPase KRas [K07827]

Name of this pathway: Dorso-ventral axis formation - Lycorma delicatula (spotted lanternfly)
KEGG pathway lda04320
Class: Organismal Systems > Development and regeneration
